L-phenylalanine biosynthesis in Methylobacterium phyllostachyos

Class: Amino-acid biosynthesis. Proteins placed by automatic annotation (unreviewed entries).

Sub-pathway: phenylpyruvate from prephenate
Step 1 of 1: prephenate dehydratase (EC 4.2.1.51). Genes: SAMN05216360_112126 (A0A1H0F541)
  prephenate + H(+) = 3-phenylpyruvate + CO2 + H2O [RHEA:21648]
